Ribosome 30S subunit in Arthrobacter alpinus A3

Genome GCF_000755585.2 (Actinomycetota); 20 of 21 orthologous groups present.

- RpsA, Ribosomal protein S1 (COG0539): MB46_RS04950 (WP_044572087.1, 493 aa)
- RpsB, Ribosomal protein S2 (COG0052): MB46_RS03490 (WP_044570643.1, 294 aa)
- RpsC, Ribosomal protein S3 (COG0092): MB46_RS13405 (WP_044576434.1, 279 aa)
- RpsD, Ribosomal protein S4 or related protein (COG0522): MB46_RS08570 (WP_044575438.1, 208 aa)
- RpsE, Ribosomal protein S5 (COG0098): MB46_RS13355 (WP_170835497.1, 227 aa)
- RpsF, Ribosomal protein S6 (COG0360): MB46_RS16295 (WP_044574807.1, 101 aa)
- RpsG, Ribosomal protein S7 (COG0049): MB46_RS13465 (WP_038464713.1, 156 aa)
- RpsH, Ribosomal protein S8 (COG0096): MB46_RS13370 (WP_044576448.1, 132 aa)
- RpsI, Ribosomal protein S9 (COG0103): MB46_RS13260 (WP_050070312.1, 171 aa)
- RpsJ, Ribosomal protein S10 (COG0051): MB46_RS13440 (WP_038464699.1, 102 aa)
- RpsK, Ribosomal protein S11 (COG0100): MB46_RS13285 (WP_038464649.1, 133 aa)
- RpsL, Ribosomal protein S12 (COG0048): MB46_RS13470 (WP_038464715.1, 124 aa)
- RpsM, Ribosomal protein S13 (COG0099): MB46_RS13290 (WP_044576485.1, 125 aa)
- RpsN, Ribosomal protein S14 (COG0199): MB46_RS16840 (WP_038465689.1, 101 aa)
- RpsO, Ribosomal protein S15P/S13E (COG0184): MB46_RS03805 (WP_044579107.1, 89 aa)
- RpsP, Ribosomal protein S16 (COG0228): MB46_RS09585 (WP_044571189.1, 135 aa)
- RpsQ, Ribosomal protein S17 (COG0186): MB46_RS13390 (WP_275425709.1, 76 aa)
- RpsR, Ribosomal protein S18 (COG0238): MB46_RS16305 (WP_003800144.1, 79 aa)
- RpsS, Ribosomal protein S19 (COG0185): MB46_RS13415 (WP_038464689.1, 93 aa)
- RpsT, Ribosomal protein S20 (COG0268): MB46_RS04580 (WP_044571975.1, 86 aa)
Not found in this genome: RpsU (COG0828)
